Tetrahydrofolate interconversion in Alteromonas aestuariivivens

Class: One-carbon metabolism. Proteins placed by automatic annotation (unreviewed entries).

Member: glycine hydroxymethyltransferase (EC 2.1.2.1). Genes: glyA (DXV75_02725, A0A3D8MGN4)
  (6R)-5,10-methylene-5,6,7,8-tetrahydrofolate + glycine + H2O = (6S)-5,6,7,8-tetrahydrofolate + L-serine [RHEA:15481]
Member: methylenetetrahydrofolate reductase (NADH) (EC 1.5.1.54); methylenetetrahydrofolate reductase [NAD(P)H] (EC 1.5.1.20). Genes: DXV75_15265 (A0A3D8M3Q0)
  (6S)-5-methyl-5,6,7,8-tetrahydrofolate + NAD(+) = (6R)-5,10-methylene-5,6,7,8-tetrahydrofolate + NADH + H(+) [RHEA:19821]
Member: methenyltetrahydrofolate cyclohydrolase (EC 3.5.4.9); methylenetetrahydrofolate dehydrogenase (NADP(+)) (EC 1.5.1.5). Genes: folD (DXV75_02245, A0A3D8MEQ5)
  (6R)-5,10-methenyltetrahydrofolate + H2O = (6R)-10-formyltetrahydrofolate + H(+) [RHEA:23700]
  (6R)-5,10-methylene-5,6,7,8-tetrahydrofolate + NADP(+) = (6R)-5,10-methenyltetrahydrofolate + NADPH [RHEA:22812]
